Pentose phosphate pathway - Prevotella nigrescens
KEGG pathway pni00030
Organism: Prevotella nigrescens (Prokaryotes > Bacteria > Bacteroidota > Prevotella)
The steps and any description are KEGG's general ones. This genome's genes are matched to them by orthology.
Only part of this genome's gene assignments is listed here.
Class: Metabolism > Carbohydrate metabolism

Formaldehyde assimilation, ribulose monophosphate pathway (module M00345, partly present)
1. D-Ribulose 5-phosphate + Formaldehyde <=> D-arabino-Hex-3-ulose 6-phosphate. Reaction R05338.
2. D-arabino-Hex-3-ulose 6-phosphate <=> D-Fructose 6-phosphate. Reaction R05339.
3. D-Fructose 6-phosphate => D-Fructose 1,6-bisphosphate. ATP + D-Fructose 6-phosphate <=> ADP + D-Fructose 1,6-bisphosphate (R00756, EC 2.7.1.11). Catalysed by 6-phosphofructokinase 1: pfkA (J5A59_09390).
4. D-Fructose 1,6-bisphosphate <=> D-Glyceraldehyde 3-phosphate. D-Fructose 1,6-bisphosphate <=> Glycerone phosphate + D-Glyceraldehyde 3-phosphate (R01068, EC 4.1.2.13). Catalysed by fructose-bisphosphate aldolase, class II: J5A59_11660.

Further reactions
* D-Fructose 6-phosphate <=> alpha-D-Glucose 6-phosphate. alpha-D-Glucose 6-phosphate <=> D-Fructose 6-phosphate (R13199, EC 5.3.1.9). Catalysed by glucose-6-phosphate isomerase: J5A59_11435.
* alpha-D-Glucose 6-phosphate <=> beta-D-Glucose 6-phosphate (R02739, EC 5.3.1.9). Catalysed by glucose-6-phosphate isomerase: J5A59_11435.
* alpha-D-Glucose 6-phosphate <=> beta-D-Fructose 6-phosphate (R02740, EC 5.3.1.9). Catalysed by glucose-6-phosphate isomerase: J5A59_11435.
* 2-Deoxy-D-ribose 5-phosphate <=> D-Glyceraldehyde 3-phosphate. 2-Deoxy-D-ribose 5-phosphate <=> D-Glyceraldehyde 3-phosphate + Acetaldehyde (R01066, EC 4.1.2.4). Catalysed by deoxyribose-phosphate aldolase: deoC (J5A59_04400).
